L-threonine biosynthesis in Pseudomonas corrugata

Class: Amino-acid biosynthesis. Proteins placed by automatic annotation (unreviewed entries).

Sub-pathway: L-threonine from L-aspartate
Step 1 of 5: aspartate kinase (EC 2.7.2.4). Genes: ALQ77_03517 (A0A3M3EXI4)
  L-aspartate + ATP = 4-phospho-L-aspartate + ADP [RHEA:23776]
Step 2 of 5: aspartate-semialdehyde dehydrogenase (EC 1.2.1.11). Genes: asd (ALQ77_02589, A0A3M3EMC3)
  L-aspartate 4-semialdehyde + phosphate + NADP(+) = 4-phospho-L-aspartate + NADPH + H(+) [RHEA:24284]
Step 3 of 5: homoserine dehydrogenase (EC 1.1.1.3). Genes: ALQ77_02081 (A0A3M3E6D5)
  L-homoserine + NAD(+) = L-aspartate 4-semialdehyde + NADH + H(+) [RHEA:15757]
Step 4 of 5: homoserine kinase (EC 2.7.1.39). Genes: thrB (ALQ77_01532, A0A3M3E5V5)
  L-homoserine + ATP = O-phospho-L-homoserine + ADP + H(+) [RHEA:13985]
Step 5 of 5: threonine synthase (EC 4.2.3.1). Genes: ALQ77_04958 (A0A3M3E6G9)
  O-phospho-L-homoserine + H2O = L-threonine + phosphate [RHEA:10840]

Not placed at a step:
Other members. Genes: ALQ77_04401 (A0A3M3ESC4)
